Phosphatidylglycerol biosynthesis in Rhizopus stolonifer

Class: Phospholipid metabolism. Proteins placed by automatic annotation (unreviewed entries).

Sub-pathway: phosphatidylglycerol from CDP-diacylglycerol
Step 1 of 2: CDP-diacylglycerol--glycerol-3-phosphate 1-phosphatidyltransferase (EC 2.7.8.5). Genes: PGS1 (CU098_006200, A0A367IL01)
  a CDP-1,2-diacyl-sn-glycerol + sn-glycerol 3-phosphate = a 1,2-diacyl-sn-glycero-3-phospho-(1'-sn-glycero-3'-phosphate) + CMP + H(+) [RHEA:12593]
